# Photosynthesis > photophosphorylation > photosystem II > PS-II complex > oxygen-evolving center (OEC) extrinsic components > component OEC23/PsbP

Organism: Lotus japonicus
Source: MapMan bin assignment (PLAZA 5.0)

Genes assigned to this bin (2):
- Lj6g0020294
- LjContig00049g0021127

Identifier: 1.1.1.2.2.2
Parent bin: Photosynthesis > photophosphorylation > photosystem II > PS-II complex > oxygen-evolving center (OEC) extrinsic components
